A KEGG organism pathway
Organism: Salegentibacter mishustinae (Prokaryotes > Bacteria > Bacteroidota > Salegentibacter)
The steps and any description are KEGG's general ones. This genome's genes are matched to them by orthology.

## Interactions and regulation (reference wiring, genes placed by orthology)
- Lipopolysaccharide is linked to the complex of LDL76_01830 [wzt] + LDL76_01835 [wzm] (relation type not given).
- Lipoprotein is linked to the complex of LDL76_07070 [lolD]/LDL76_13725 [lolD] + LDL76_01635 [lolC_E_F]/LDL76_05335 [lolC_E_F]/LDL76_07075 [lolC_E_F] (relation type not given).
- Lipopolysaccharide is linked to the complex of lptB/LDL76_10015 [lptB] + LDL76_00150 [lptG] + LDL76_11470 [lptF] (relation type not given).
- Phospholipid is linked to the complex of LDL76_02755 [mlaF]/LDL76_15790 [mlaF] + LDL76_02750 [mlaE]/LDL76_15785 [mlaE] + LDL76_14440 [mlaD]/LDL76_15795 [mlaD] (relation type not given).

## Genes
- LDL76_14440: MlaD family protein [K02067]
- LDL76_15795: MlaD family protein [K02067]
- LDL76_02750: ABC transporter permease [K02066]
- LDL76_15785: ABC transporter permease [K02066]
- LDL76_02755: ATP-binding cassette domain-containing protein [K02065]
- LDL76_15790: ATP-binding cassette domain-containing protein [K02065]
- LDL76_01835: ABC transporter permease [K09690]
- LDL76_01830: ATP-binding cassette domain-containing protein [K09691; EC 7.5.2.14]
- LDL76_01635: ABC transporter permease [K09808]
- LDL76_05335: ABC transporter permease [K09808]
- LDL76_07075: FtsX-like permease family protein [K09808]
- LDL76_07070: ABC transporter ATP-binding protein [K09810; EC 7.6.2.-]
- LDL76_13725: ABC transporter ATP-binding protein [K09810; EC 7.6.2.-]
- LDL76_11470: LptF/LptG family permease [K07091]
- LDL76_00150: LptF/LptG family permease [K11720]
- lptB (LDL76_01685): LPS export ABC transporter ATP-binding protein [K06861; EC 7.5.2.5]
- LDL76_10015: ATP-binding cassette domain-containing protein [K06861; EC 7.5.2.5]
- LDL76_09715: ABC transporter permease [K19341]
- LDL76_09710: ABC transporter ATP-binding protein [K19340]
- LDL76_06955: permease-like cell division protein FtsX [K09811]
- LDL76_00425: ATP-binding cassette domain-containing protein [K09812]
- LDL76_11780: ABC transporter ATP-binding protein/permease [K11085; EC 7.5.2.6]
- LDL76_00365: ABC transporter ATP-binding protein/permease [K18889]
- LDL76_09280: ABC transporter ATP-binding protein/permease [K18890]

This pathway is ABC transporters - Salegentibacter mishustinae.
KEGG pathway smis02010
Class: Environmental Information Processing > Membrane transport

The ATP-binding cassette (ABC) transporters form one of the largest known protein families, and are widespread in bacteria, archaea, and eukaryotes. They couple ATP hydrolysis to active transport of a wide variety of substrates such as ions, sugars, lipids, sterols, peptides, proteins, and drugs. The structure of a prokaryotic ABC transporter usually consists of three components; typically two integral membrane proteins each having six transmembrane segments, two peripheral proteins that bind and hydrolyze ATP, and a periplasmic (or lipoprotein) substrate-binding protein. Many of the genes for the three components form operons as in fact observed in many bacterial and archaeal genomes. On the other hand, in a typical eukaryotic ABC transporter, the membrane spanning protein and the ATP-binding protein are fused, forming a multi-domain protein with the membrane-spanning domain (MSD) and the nucleotide-binding domain (NBD).
